KBase model GCF_000022365.1: Exchange and demand reactions
Organism: Thermococcus gammatolerans EJ3
61 reactions.

Boundary reactions, extracellular space, leaves the system: Arsenate; Gly-Gln; CO2; Vitamin B12r; Gly-Tyr; Gly-Phe; Amylotriose; ala-L-asp-L; Thyminose; Gly-Cys; ala-L-glu-L; Gly-Leu; Thiamin; gly-glu-L; met-L-ala-L; Maltose; HYXN; Ala-His; Gly-Met; Cys-Gly; Spermidine; Formate; ala-L-Thr-L; Maltohexaose; L-Glutamine; D-Ribose; Ala-Gln; Cd2+; Arsenite; Cbl; L-alanylglycine; Ala-Leu; gly-pro-L; BIOT; L-Glutamate; gly-asp-L; PPi; Putrescine; L-Arabinose; Vitamin B12; gly-asn-L.
Boundary reactions, extracellular space, both ways: Fe2+; Co2+; Zn2+; Mg; Cl-; Mn2+; fe3; D-Glucose; NH3; Na+; Phosphate; Ca2+; K+; O2; H+; H2O; Cu2+; Sulfate.
Boundary reactions, cytosol, leaves the system: glycogen(n-1); Biomass.